Target: Cd40
Organism: Rattus norvegicus (translated from human by orthology)
Evidence: text mining, prediction, high-throughput screens or automatic expansion of pathway diagrams; not curated as such by hand
Identifier: A0A8I6AHI1

Text-mined or predicted regulation:
1. Mitf induces transcription of Cd40 [ExTRI; PMID 10750559, 11425859, 11481336, 11818452, 14962802, 17105730]
2. Nfatc1 induces transcription of Cd40 [ExTRI; PMID 19801646, 20831919, 21413932, 21913318, 23990468]
3. A6HB98 induces transcription of Cd40 [ExTRI; PMID 11046109, 12051995]
4. A6JXQ0 induces transcription of Cd40 [ExTRI; PMID 15314684, 8530342]
5. Cux1 induces transcription of Cd40 [ExTRI; PMID 12374738, 18085478]
6. Tfe3 induces transcription of Cd40 [ExTRI; PMID 11818452, 14962802]
7. Thra (Thyroid hormone receptor alpha) induces transcription of Cd40 [ExTRI; PMID 12034878, 12218053]
8. Myc (Myc proto-oncogene protein) induces transcription of Cd40 [ExTRI; PMID 12211441]
9. Nfkb2 induces transcription of Cd40 [ARACNe-GTEx, ExTRI, KEGG, DoRothEA confidence D; PMID 12374738]
10. Pax6 (Paired box protein Pax-6) induces transcription of Cd40 [ExTRI; PMID 23990468]
11. Prdm1 induces transcription of Cd40 [ExTRI; PMID 15152264]
12. Rbpj induces transcription of Cd40 [ExTRI; PMID 11886848]
13. Rel induces transcription of Cd40 [ExTRI; PMID 17513725]
14. Sp1 (Transcription factor Sp1) induces transcription of Cd40 [ExTRI; PMID 11751910]
15. Tfec (Transcription factor EC) induces transcription of Cd40 [ExTRI; PMID 11818452]
16. Tp53 (Cellular tumor antigen p53) induces transcription of Cd40 [ExTRI; PMID 7478511]
17. Usf2 induces transcription of Cd40 [ExTRI; PMID 12663664]
18. Transcription factors without a cited paper, each regulates transcription of Cd40: A0A0G2JSI8, Stat5b [RegNetwork, TRED, DoRothEA confidence D]; A0A8I5ZMQ8, Egr1, Foxa1, Foxp1, Prdm14 [PAZAR, DoRothEA confidence D]; Ebf1 [ENCODE-proximal]